# Nitrotoluene degradation - Nocardioides aquaticus
KEGG pathway naqu00633
Organism: Nocardioides aquaticus (Prokaryotes > Bacteria > Actinomycetota > Nocardioides)
The steps and any description are KEGG's general ones. This genome's genes are matched to them by orthology.
Class: Metabolism > Xenobiotics biodegradation and metabolism

[Reactions]
- Trinitrotoluene => 4-Hydroxylamino-2,6-dinitrotoluene. Trinitrotoluene + 2 NADPH + 2 H+ <=> 4-Hydroxylamino-2,6-dinitrotoluene + 2 NADP+ + H2O (R08014, EC 1.-.-.-). Catalysed by N-ethylmaleimide reductase: nemA (ENKNEFLB_02060).
- Trinitrotoluene => 4-Hydroxylamino-2,6-dinitrotoluene. Trinitrotoluene + 2 NADH + 2 H+ <=> 4-Hydroxylamino-2,6-dinitrotoluene + 2 NAD+ + H2O (R08017, EC 1.-.-.-). Catalysed by N-ethylmaleimide reductase: nemA.
- Trinitrotoluene => 2-Hydroxylamino-4,6-dinitrotoluene. Trinitrotoluene + 2 NADH + 2 H+ <=> 2-Hydroxylamino-4,6-dinitrotoluene + 2 NAD+ + H2O (R08042, EC 1.-.-.-). Catalysed by N-ethylmaleimide reductase: nemA.
